UMP biosynthesis via de novo pathway in Niallia circulans

Class: Pyrimidine metabolism. Proteins placed by automatic annotation (unreviewed entries).

Sub-pathway: (S)-dihydroorotate from bicarbonate
Step 1 of 3: carbamoyl-phosphate synthase (glutamine-hydrolyzing) (EC 6.3.5.5); glutaminase (EC 3.5.1.2). Genes: carA (ABW02_12560, A0A0J1IJP6), carA (ABW02_00325, A0A0J1IQI5)
  hydrogencarbonate + L-glutamine + 2 ATP + H2O = carbamoyl phosphate + L-glutamate + 2 ADP + phosphate + 2 H(+) [RHEA:18633]
  L-glutamine + H2O = L-glutamate + NH4(+) [RHEA:15889]
Step 1 of 3: carbamoyl-phosphate synthase (glutamine-hydrolyzing) (EC 6.3.5.5); carbamoyl-phosphate synthase (ammonia) (EC 6.3.4.16). Genes: carB (ABW02_00330, A0A0J1IQJ1), carB (ABW02_12555, A0A0J1LBA2)
  hydrogencarbonate + L-glutamine + 2 ATP + H2O = carbamoyl phosphate + L-glutamate + 2 ADP + phosphate + 2 H(+) [RHEA:18633]
  hydrogencarbonate + NH4(+) + 2 ATP = carbamoyl phosphate + 2 ADP + phosphate + 2 H(+) [RHEA:18029]
Step 2 of 3: aspartate carbamoyltransferase (EC 2.1.3.2). Genes: pyrB (ABW02_00315, A0A0J1IQK1)
  carbamoyl phosphate + L-aspartate = N-carbamoyl-L-aspartate + phosphate + H(+) [RHEA:20013]
Step 3 of 3: dihydroorotase (EC 3.5.2.3). Genes: pyrC (ABW02_00320, A0A0J1LGL1)
  (S)-dihydroorotate + H2O = N-carbamoyl-L-aspartate + H(+) [RHEA:24296]

Sub-pathway: orotate from (S)-dihydroorotate (NAD(+) route)
Step 1 of 1: dihydroorotate dehydrogenase (NAD(+)) (EC 1.3.1.14). Genes: pyrD (ABW02_00340, A0A0J1IQK5)
  (S)-dihydroorotate + NAD(+) = orotate + NADH + H(+) [RHEA:13513]
  (S)-dihydroorotate + A = orotate + AH2 [RHEA:18073]
Step 1 of 1: dihydroorotate dehydrogenase (NAD(+)) (EC 1.3.1.14); dihydroorotate oxidase (fumarate) (EC 1.3.98.1). Genes: pyrD (ABW02_10495, A0A0J1IKQ7)
  (S)-dihydroorotate + NAD(+) = orotate + NADH + H(+) [RHEA:13513]
  (S)-dihydroorotate + fumarate = orotate + succinate [RHEA:30059]
  (S)-dihydroorotate + A = orotate + AH2 [RHEA:18073]

Sub-pathway: UMP from orotate
Step 1 of 2: orotate phosphoribosyltransferase (EC 2.4.2.10). Genes: pyrE (ABW02_00350, A0A0J1IQJ0)
  orotidine 5'-phosphate + diphosphate = orotate + 5-phospho-alpha-D-ribose 1-diphosphate [RHEA:10380]
Step 2 of 2: orotidine-5'-phosphate decarboxylase (EC 4.1.1.23). Genes: pyrF (ABW02_00345, A0A0J1LGL5)
  orotidine 5'-phosphate + H(+) = UMP + CO2 [RHEA:11596]

Not placed at a step:
Other members. Genes: pyrK (ABW02_00335, A0A0J1IQM3)
